Insulin effects increased synthesis of Xylulose-5-Phosphate

Organism: Bos taurus
Source: Reactome R-BTA-163754; GO: xylulose biosynthetic process (GO:0005999)

Inferred computationally, by protein orthology, from the curated human pathway; names of forms and residue numbers follow that pathway's proteins.

Parent pathway: Integration of energy metabolism

References, PMID: 12110366, 3539386

Steps, following the curated links (steps without a link are placed after those that make their inputs):

Reaction 1: TALDO1 transforms Fru(6)P and E4P to sedoheptulose 7-phosphate and GA3P
Reaction: Fru(6)P + E4P → GA3P + SH7P
Compartment: cytosol
Enzyme or catalyst: TALDO1 dimer, transaldolase activity (EC 2.2.1.2)
Where:
  Fru(6)P = beta-D-fructofuranose 6-phosphate(2-)
  E4P = D-erythrose 4-phosphate(2-)
  GA3P = D-glyceraldehyde 3-phosphate(2-)
  SH7P = sedoheptulose 7-phosphate(2-)
  TALDO1 dimer = complex of 2 TALDO1
References, PMID: 8300619, 10869557, 11283793
Follows, from another pathway: GPI dimer isomerizes G6P (in Glycolysis)
Followed by: step 2

Reaction 2: TKT dimer transfers two-carbon ketol group onto GA3P
Reaction: GA3P + SH7P → R5P + XY5P
Compartment: cytosol
Enzyme or catalyst: TKT dimer, transketolase activity (EC 2.2.1.1)
Where:
  R5P = D-ribofuranose 5-phosphate(2-)
  XY5P = D-xylulose 5-phosphate(2-)
  TKT dimer = complex of 2 TPP, 2 TKT, 2 Mg2+
  TPP = thiamine(1+) diphosphate(3-)
References, PMID: 9357955
Follows, from another pathway: TPI1 dimer isomerizes DHAP to GA3P (in Glycolysis)

Reaction 3: TKT dimer transfers two-carbon ketol group onto GA3P
Reaction: GA3P + Fru(6)P → XY5P + E4P
Compartment: cytosol
Enzyme or catalyst: TKT dimer, transketolase activity (EC 2.2.1.1)
References, PMID: 9357955
Follows, from another pathway: GPI dimer isomerizes G6P (in Glycolysis); TPI1 dimer isomerizes DHAP to GA3P (in Glycolysis)

Participating genes (2): TALDO1, TKT